acetaldehyde biosynthesis I

Organism: Oryza sativa japonica
Source: OryzaCyc PMN 17 (computationally predicted pathway/genome database)

Reactions in order:
1. ethanol + NAD+ <=> acetaldehyde + NADH + H+ (EC 1.1.1.1; ALCOHOL-DEHYDROG-RXN)
   no enzyme is linked to this step in the database

Identifier: PWY-6333
Pathway class: Acetaldehyde Biosynthesis
References: PMID 12381119, 19538397, 15143438, 3309331

Summary:
Supporting evidence for this pathway in Oryza sativa Japonica Group: This pathway is on the list of Ubiquitous Plant Pathways (UPP) that was generated for the COMET project, which includes pathways that are thought to be present in all or most land plants. All UPP pathways are automatically imported into databases regardless of Pathologic predictions. Summary from MetaCyc: Acetaldehyde is released by plants into the atmosphere after a wide variety of stresses. Acetaldehyde is a potent antibiotic and its emission from damaged tissue may help prevent infections [PMID 12381119] and activate the expression of plant defense genes. Enhanced acetaldehyde emissions have been observed following mechanical wounding, desiccation, freeze–thaw events, herbivore attack, ozone fumigation, high light, high temperature, and many other biotic and abiotic stresses. Since acetaldehyde is reactive in the atmosphere, its emisions is of interest to atmospheric chemists, who are not able to account for large amounts of biogenic acetaldehyde [PMID 19538397]. One source of acetaldehyde is ethanol. In anoxic conditions, ethanol produced from ethanolic fermentation in roots is transported to leaves via the transpiration stream, where it is oxidized to acetaldehyde by alcohol dehydrogenase enzymes [PMID 15143438]. Bursts of acetaldehyde emissions were reported to occur following light–dark transitions. It has also been suggested that the full ethanolic fermentation pathway may be active in leaves under aerobic conditions. Sequence comparison of cis-regulating signals of acetaldehyde dehydrogenase (adh) from different species such as Nicotiana tabacum, Pisum sativum and Zea mays showed that a short stretch of the promoter region may be involved in the anaerobic regulation of plant adh genes [PMID 3309331].
